S-adenosyl-L-methionine biosynthesis in Vescimonas coprocola

Class: Amino-acid biosynthesis. Proteins placed by automatic annotation (unreviewed entries).

Sub-pathway: S-adenosyl-L-methionine from L-methionine
Step 1 of 1: methionine adenosyltransferase (EC 2.5.1.6). Genes: metK (MM50RIKEN_09130, A0A810PZQ0)
  L-methionine + ATP + H2O = S-adenosyl-L-methionine + phosphate + diphosphate [RHEA:21080]
